Organism: Avicennia marina
Source: MapMan bin assignment (PLAZA 5.0)

Genes assigned to this bin (1):
- MSTRG.2498

MapMan bin: Protein modification > lipidation > glycophosphatidylinositol (GPI) anchor addition > GPI pre-assembly > GPI N-acetylglucosamine transferase complex > component PIG-H
Identifier: 18.3.4.1.1.3
Parent bin: Protein modification > lipidation > glycophosphatidylinositol (GPI) anchor addition > GPI pre-assembly > GPI N-acetylglucosamine transferase complex
